Phosphonate and phosphinate metabolism in Saccharomyces cerevisiae S288C
Subsystem of allMatrix (Yeast-Species-GEMs, otherchanges), a genome-scale metabolic model of Saccharomyces cerevisiae S288C. It holds 18 reactions and 3 genes.

1. choline phosphate cytididyltransferase, EC 2.7.7.15
   choline phosphate + CTP + H+ => CDP-choline + diphosphate  (cytoplasm)
   Genes: PCT1

2. phosphoethanolamine cytidyltransferase, EC 2.7.7.14
   CTP + H+ + O-phosphoethanolamine => CDP-ethanolamine + diphosphate  (cytoplasm)
   Genes: ECT1

3. ethanolaminephosphotransferase (1-16:0, 2-16:1), ER membrane, EC 2.7.8.1, 2.7.8.2
   diglyceride (1-16:0, 2-16:1) + CDP-ethanolamine => H+ + CMP + phosphatidylethanolamine (1-16:0, 2-16:1)  (endoplasmic reticulum membrane)
   Genes: CPT1

4. ethanolaminephosphotransferase (1-16:1, 2-16:1), ER membrane, EC 2.7.8.1, 2.7.8.2
   diglyceride (1-16:1, 2-16:1) + CDP-ethanolamine => H+ + CMP + phosphatidylethanolamine (1-16:1, 2-16:1)  (endoplasmic reticulum membrane)
   Genes: CPT1

5. ethanolaminephosphotransferase (1-18:0, 2-16:1), ER membrane, EC 2.7.8.1, 2.7.8.2
   diglyceride (1-18:0, 2-16:1) + CDP-ethanolamine => H+ + CMP + phosphatidylethanolamine (1-18:0, 2-16:1)  (endoplasmic reticulum membrane)
   Genes: CPT1

6. ethanolaminephosphotransferase (1-18:1, 2-16:1), ER membrane, EC 2.7.8.1, 2.7.8.2
   diglyceride (1-18:1, 2-16:1) + CDP-ethanolamine => H+ + CMP + phosphatidylethanolamine (1-18:1, 2-16:1)  (endoplasmic reticulum membrane)
   Genes: CPT1

7. ethanolaminephosphotransferase (1-16:0, 2-18:1), ER membrane, EC 2.7.8.1, 2.7.8.2
   diglyceride (1-16:0, 2-18:1) + CDP-ethanolamine => H+ + CMP + phosphatidylethanolamine (1-16:0, 2-18:1)  (endoplasmic reticulum membrane)
   Genes: CPT1

8. ethanolaminephosphotransferase (1-16:1, 2-18:1), ER membrane, EC 2.7.8.1, 2.7.8.2
   diglyceride (1-16:1, 2-18:1) + CDP-ethanolamine => H+ + CMP + phosphatidylethanolamine (1-16:1, 2-18:1)  (endoplasmic reticulum membrane)
   Genes: CPT1

9. ethanolaminephosphotransferase (1-18:0, 2-18:1), ER membrane, EC 2.7.8.1, 2.7.8.2
   diglyceride (1-18:0, 2-18:1) + CDP-ethanolamine => H+ + CMP + phosphatidylethanolamine (1-18:0, 2-18:1)  (endoplasmic reticulum membrane)
   Genes: CPT1

10. ethanolaminephosphotransferase (1-18:1, 2-18:1), ER membrane, EC 2.7.8.1, 2.7.8.2
   diglyceride (1-18:1, 2-18:1) + CDP-ethanolamine => H+ + CMP + phosphatidylethanolamine (1-18:1, 2-18:1)  (endoplasmic reticulum membrane)
   Genes: CPT1

11. cholinephosphotransferase (1-16:0, 2-16:1), ER membrane, EC 2.7.8.1, 2.7.8.2
   diglyceride (1-16:0, 2-16:1) + CDP-choline => H+ + CMP + phosphatidylcholine (1-16:0, 2-16:1)  (endoplasmic reticulum membrane)
   Genes: CPT1

12. cholinephosphotransferase (1-16:1, 2-16:1), ER membrane, EC 2.7.8.1, 2.7.8.2
   diglyceride (1-16:1, 2-16:1) + CDP-choline => H+ + CMP + phosphatidylcholine (1-16:1, 2-16:1)  (endoplasmic reticulum membrane)
   Genes: CPT1

13. cholinephosphotransferase (1-18:0, 2-16:1), ER membrane, EC 2.7.8.1, 2.7.8.2
   diglyceride (1-18:0, 2-16:1) + CDP-choline => H+ + CMP + phosphatidylcholine (1-18:0, 2-16:1)  (endoplasmic reticulum membrane)
   Genes: CPT1

14. cholinephosphotransferase (1-18:1, 2-16:1), ER membrane, EC 2.7.8.1, 2.7.8.2
   diglyceride (1-18:1, 2-16:1) + CDP-choline => H+ + CMP + phosphatidylcholine (1-18:1, 2-16:1)  (endoplasmic reticulum membrane)
   Genes: CPT1

15. cholinephosphotransferase (1-16:0, 2-18:1), ER membrane, EC 2.7.8.1, 2.7.8.2
   diglyceride (1-16:0, 2-18:1) + CDP-choline => H+ + CMP + phosphatidylcholine (1-16:0, 2-18:1)  (endoplasmic reticulum membrane)
   Genes: CPT1

16. cholinephosphotransferase (1-16:1, 2-18:1), ER membrane, EC 2.7.8.1, 2.7.8.2
   diglyceride (1-16:1, 2-18:1) + CDP-choline => H+ + CMP + phosphatidylcholine (1-16:1, 2-18:1)  (endoplasmic reticulum membrane)
   Genes: CPT1

17. cholinephosphotransferase (1-18:0, 2-18:1), ER membrane, EC 2.7.8.1, 2.7.8.2
   diglyceride (1-18:0, 2-18:1) + CDP-choline => H+ + CMP + phosphatidylcholine (1-18:0, 2-18:1)  (endoplasmic reticulum membrane)
   Genes: CPT1

18. cholinephosphotransferase (1-18:1, 2-18:1), ER membrane, EC 2.7.8.1, 2.7.8.2
   diglyceride (1-18:1, 2-18:1) + CDP-choline => H+ + CMP + phosphatidylcholine (1-18:1, 2-18:1)  (endoplasmic reticulum membrane)
   Genes: CPT1